Transport, Inner Membrane in Marinobacter daepoensis DSM 16072
Subsystem of EMBL GEMs Marinobacter daepoensis DSM 16072, a genome-scale metabolic model of Marinobacter daepoensis DSM 16072. It holds 145 reactions and 70 genes.
The model file names no subsystems; reactions are grouped by the subsystem or pathway that their identifiers have in BiGG, VMH, KEGG or MetaCyc, so a group may be only a fragment of its pathway.

- 2-Acyl-sn-glycero-3-phosphoethanolamine (n-C12:0) [periplasm] -> 2-Acyl-sn-glycero-3-phosphoethanolamine (n-C12:0) [cytosol]. 2-Acyl-sn-glycero-3-phosphoethanolamine (n-C12:0) transporter via facilitated diffusion (periplasm), no gene assigned.
- 2-Acyl-sn-glycero-3-phosphoethanolamine (n-C14:0) [periplasm] -> 2-Acyl-sn-glycero-3-phosphoethanolamine (n-C14:0) [cytosol]. 2-Acyl-sn-glycero-3-phosphoethanolamine (n-C14:0) transporter via facilitated diffusion (periplasm), no gene assigned.
- 2-Acyl-sn-glycero-3-phosphoethanolamine (n-C14:1) [periplasm] -> 2-Acyl-sn-glycero-3-phosphoethanolamine (n-C14:1) [cytosol]. 2-Acyl-sn-glycero-3-phosphoethanolamine (n-C14:1) transporter via facilitated diffusion (periplasm), no gene assigned.
- 2-Acyl-sn-glycero-3-phosphoethanolamine (n-C16:0) [periplasm] -> 2-Acyl-sn-glycero-3-phosphoethanolamine (n-C16:0) [cytosol]. 2-Acyl-sn-glycero-3-phosphoethanolamine (n-C16:0) transporter via facilitated diffusion (periplasm), no gene assigned.
- 2-Acyl-sn-glycero-3-phosphoethanolamine (n-C16:1) [periplasm] -> 2-Acyl-sn-glycero-3-phosphoethanolamine (n-C16:1) [cytosol]. 2-Acyl-sn-glycero-3-phosphoethanolamine (n-C16:1) transporter via facilitated diffusion (periplasm), no gene assigned.
- 2-Acyl-sn-glycero-3-phosphoethanolamine (n-C18:0) [periplasm] -> 2-Acyl-sn-glycero-3-phosphoethanolamine (n-C18:0) [cytosol]. 2-Acyl-sn-glycero-3-phosphoethanolamine (n-C18:0) transporter via facilitated diffusion (periplasm), no gene assigned.
- 2-Acyl-sn-glycero-3-phosphoethanolamine (n-C18:1) [periplasm] -> 2-Acyl-sn-glycero-3-phosphoethanolamine (n-C18:1) [cytosol]. 2-Acyl-sn-glycero-3-phosphoethanolamine (n-C18:1) transporter via facilitated diffusion (periplasm), no gene assigned.
- 2-Acyl-sn-glycero-3-phosphoglycerol (n-C12:0) [periplasm] -> 2-Acyl-sn-glycero-3-phosphoglycerol (n-C12:0) [cytosol]. 2-Acyl-sn-glycero-3-phosphoglycerol (n-C12:0) transporter via facilitated diffusion (periplasm), no gene assigned.
- 2-Acyl-sn-glycero-3-phosphoglycerol (n-C14:0) [periplasm] -> 2-Acyl-sn-glycero-3-phosphoglycerol (n-C14:0) [cytosol]. 2-Acyl-sn-glycero-3-phosphoglycerol (n-C14:0) transporter via facilitated diffusion (periplasm), no gene assigned.
- 2-Acyl-sn-glycero-3-phosphoglycerol (n-C14:1) [periplasm] -> 2-Acyl-sn-glycero-3-phosphoglycerol (n-C14:1) [cytosol]. 2-Acyl-sn-glycero-3-phosphoglycerol (n-C14:1) transporter via facilitated diffusion (periplasm), no gene assigned.
- 2-Acyl-sn-glycero-3-phosphoglycerol (n-C16:0) [periplasm] -> 2-Acyl-sn-glycero-3-phosphoglycerol (n-C16:0) [cytosol]. 2-Acyl-sn-glycero-3-phosphoglycerol (n-C16:0) transporter via facilitated diffusion (periplasm), no gene assigned.
- 2-Acyl-sn-glycero-3-phosphoglycerol (n-C16:1) [periplasm] -> 2-Acyl-sn-glycero-3-phosphoglycerol (n-C16:1) [cytosol]. 2-Acyl-sn-glycero-3-phosphoglycerol (n-C16:1) transporter via facilitated diffusion (periplasm), no gene assigned.
- 2-Acyl-sn-glycero-3-phosphoglycerol (n-C18:0) [periplasm] -> 2-Acyl-sn-glycero-3-phosphoglycerol (n-C18:0) [cytosol]. 2-Acyl-sn-glycero-3-phosphoglycerol (n-C18:0) transporter via facilitated diffusion (periplasm), no gene assigned.
- 2-Acyl-sn-glycero-3-phosphoglycerol (n-C18:1) [periplasm] -> 2-Acyl-sn-glycero-3-phosphoglycerol (n-C18:1) [cytosol]. 2-Acyl-sn-glycero-3-phosphoglycerol (n-C18:1) transporter via facilitated diffusion (periplasm), no gene assigned.
- Phosphate [cytosol] + D-Glycerate 2-phosphate [periplasm] -> D-Glycerate 2-phosphate [cytosol] + Phosphate [periplasm]. D Glycerate 2 phosphate phosphate antiporter periplasm, no gene assigned.
- H+ [periplasm] + 3-Methylbutanoic acid [periplasm] -> H+ [cytosol] + 3-Methylbutanoic acid [cytosol]. H+/Isovalerate symport (periplasm), encoded by WP_029655434.1.
- Sodium [periplasm] + 3-Methylbutanoic acid [periplasm] -> Sodium [cytosol] + 3-Methylbutanoic acid [cytosol]. Na+/Isovalerate symport (periplasm), encoded by WP_029655434.1.
- Phosphate [cytosol] + 3-Phospho-D-glycerate [periplasm] -> 3-Phospho-D-glycerate [cytosol] + Phosphate [periplasm]. 3 Phospho D glycerate phosphate antiporter periplasm, no gene assigned.
- H+ [periplasm] + 4-Hydroxyphenylacetate [periplasm] -> H+ [cytosol] + 4-Hydroxyphenylacetate [cytosol]. 4 hydroxyphenylacetate transport in via proton symport periplasm, encoded by WP_084694282.1.
- H+ [periplasm] + 4-Hydroxy-L-threonine [periplasm] <-> 4-Hydroxy-L-threonine [cytosol] + H+ [cytosol]. 4-hydroxy-L-threonine transport, no gene assigned.
- Acetaldehyde [periplasm] <-> Acetaldehyde [cytosol]. Acetaldehyde reversible transport (periplasm), spontaneous (no gene).
- Cis-Aconitate [periplasm] -> Cis-Aconitate [cytosol]. Cisaconitate transport periplasm, no gene assigned.
- O-Acetyl-L-serine [cytosol] -> O-Acetyl-L-serine [periplasm]. O-Acetyl-L-serine export via facilitated transport, encoded by WP_029652678.1 or WP_029653496.1 or WP_036193653.1 or WP_051146674.1.
- Acetate [periplasm] + H+ [periplasm] <-> Acetate [cytosol] + H+ [cytosol]. Acetate reversible transport via proton symport (periplasm), encoded by WP_029655434.1.
- Acetate [periplasm] + Sodium [periplasm] <-> Acetate [cytosol] + Sodium [cytosol]. Na+/Acetate symport (periplasm), encoded by WP_029655434.1.
- Adenine [periplasm] + H+ [periplasm] <-> Adenine [cytosol] + H+ [cytosol]. Adenine transport via proton symport (reversible) (periplasm), encoded by WP_029652753.1.
- ATP [cytosol] + H2O [cytosol] + D-Alanyl-D-alanine [periplasm] -> ADP [cytosol] + D-Alanyl-D-alanine [cytosol] + H+ [cytosol] + Phosphate [cytosol]. D-alanyl-D-alanine (DalaDala) transport via ABC system (periplasm), encoded by WP_029654359.1 and WP_029654360.1 and WP_029654361.1 and WP_029654362.1 and WP_029654363.1.
- L-Alanine [periplasm] + Sodium [periplasm] -> L-Alanine [cytosol] + Sodium [cytosol]. L-alanine transport in via sodium symport (periplasm), encoded by WP_029654278.1.
- L-Arabinose [cytosol] + H+ [periplasm] -> H+ [cytosol] + L-Arabinose [periplasm]. L-arabinose transport via proton antiport (periplasm), encoded by WP_029652561.1.
- Arsenite [cytosol] + Sodium [periplasm] -> Sodium [cytosol] + Arsenite [periplasm]. Arsenite transporter via sodium antiport (periplasm), encoded by WP_029654583.1.
- L-Aspartate [periplasm] + H+ [periplasm] -> L-Aspartate [cytosol] + H+ [cytosol]. L-aspartate transport in via proton symport (periplasm), encoded by WP_029652616.1.
- H+ [periplasm] + Butanol [periplasm] <-> H+ [cytosol] + Butanol [cytosol]. Butanol transport via proton symport (periplasm), no gene assigned.
- Butyrate (n-C4:0) [periplasm] + H+ [periplasm] <-> Butyrate (n-C4:0) [cytosol] + H+ [cytosol]. Butyrate transport via proton symport, reversible (periplasm), encoded by WP_029655434.1.
- Butyrate (n-C4:0) [periplasm] + Sodium [periplasm] -> Butyrate (n-C4:0) [cytosol] + Sodium [cytosol]. Butyrate transport via sodium symport (periplasm), encoded by WP_029655434.1.
- H+ [periplasm] + Benzyl alcohol [periplasm] -> H+ [cytosol] + Benzyl alcohol [cytosol]. Benzyl alcohol transport in via proton symport (periplasm), no gene assigned.
- ATP [cytosol] + H2O [cytosol] + Calcium [periplasm] -> ADP [cytosol] + Calcium [cytosol] + H+ [cytosol] + Phosphate [cytosol]. Calcium transport via ABC system (periplasm) (EC 3.6.3.8), encoded by WP_036193525.1.
- ATP [cytosol] + H2O [cytosol] + Cys-Gly [periplasm] -> ADP [cytosol] + Cys-Gly [cytosol] + H+ [cytosol] + Phosphate [cytosol]. L-Cysteinylglycine (Cys-Gly) transport via ABC system (periplasm), encoded by WP_029654359.1 and WP_029654360.1 and WP_029654361.1 and WP_029654362.1 and WP_029654363.1.
- Choline [periplasm] + H+ [periplasm] -> Choline [cytosol] + H+ [cytosol]. Choline transport via proton symport (periplasm), encoded by WP_029653568.1.
- Phosphoenolpyruvate [cytosol] + N,N'-diacetylchitobiose [periplasm] -> Diacetylchitobiose-6-phosphate [cytosol] + Pyruvate [cytosol]. Chitobiose transport via PEP:Pyr PTS (periplasm), encoded by WP_029655262.1.
- H+ [periplasm] + Pyruvate [periplasm] <-> H+ [cytosol] + Pyruvate [cytosol]. Pyruvate reversible transport via proton symport (periplasm), encoded by WP_029655434.1.
- CO2 [periplasm] <-> CO2 [cytosol]. CO2 transporter via diffusion (periplasm), spontaneous (no gene).
- ATP [cytosol] + L-Cysteine [cytosol] + H2O [cytosol] -> ADP [cytosol] + H+ [cytosol] + Phosphate [cytosol] + L-Cysteine [periplasm]. L-cysteine export via ABC system (cytoplasm to periplasm) (EC 3.6.3.21), encoded by (WP_029653450.1 and WP_029653451.1) or (WP_029653451.1 and WP_029654094.1).
- L-Cysteine [cytosol] -> L-Cysteine [periplasm]. L-cysteine export via facilitated transport, encoded by WP_029652678.1 or WP_029653496.1 or WP_036193653.1 or WP_051146674.1.
- H+ [periplasm] + Deoxyribose [periplasm] <-> H+ [cytosol] + Deoxyribose [cytosol]. Deoxy D ribose transport via proton symport periplasm, no gene assigned.
- Ethanol [periplasm] <-> Ethanol [cytosol]. Ethanol reversible transport via diffusion (periplasm), spontaneous (no gene).
- ATP [cytosol] + Coenzyme A [cytosol] + H+ [periplasm] + Isobutyrate [periplasm] -> AMP [cytosol] + H+ [cytosol] + Diphosphate [cytosol] + Isobutyryl-CoA [cytosol]. Fatty-acid--CoA ligase (isobutanoate transport via vectoral Co-A coupling), no gene assigned.
- Formaldehyde [periplasm] <-> Formaldehyde [cytosol]. Formaldehyde transport via diffusion (periplasm), spontaneous (no gene).
- Formamide [cytosol] <-> Formamide [periplasm]. Formamide transport, no gene assigned.
- ATP [cytosol] + H2O [cytosol] + Sn-Glycero-3-phosphocholine [periplasm] -> ADP [cytosol] + Sn-Glycero-3-phosphocholine [cytosol] + H+ [cytosol] + Phosphate [cytosol]. Sn-glycerol-3-phosphocholine transport via ABC system (periplasm), no gene assigned.
- ATP [cytosol] + H2O [cytosol] + Glycerophosphoglycerol [periplasm] -> ADP [cytosol] + Glycerophosphoglycerol [cytosol] + H+ [cytosol] + Phosphate [cytosol]. Sn-glycerol-3-phosphoglycerol transport via ABC system (periplasm), no gene assigned.
- ATP [cytosol] + H2O [cytosol] + Glycerophosphoserine [periplasm] -> ADP [cytosol] + Glycerophosphoserine [cytosol] + H+ [cytosol] + Phosphate [cytosol]. Sn-glycerol-3-phosphoserine transport via ABC system (periplasm), no gene assigned.
- D-Galactonate [periplasm] + H+ [periplasm] -> D-Galactonate [cytosol] + H+ [cytosol]. D-galactonate transport via proton symport (periplasm), encoded by WP_029652362.1.
- ATP [cytosol] + H2O [cytosol] + L-Glutamine [periplasm] -> ADP [cytosol] + L-Glutamine [cytosol] + H+ [cytosol] + Phosphate [cytosol]. L-glutamine transport via ABC system (periplasm) (EC 3.6.3.21), encoded by WP_029652546.1 and WP_029652547.1 and WP_029653469.1.
- L-Glutamate [periplasm] + H+ [periplasm] <-> L-Glutamate [cytosol] + H+ [cytosol]. L-glutamate transport via proton symport, reversible (periplasm), encoded by WP_029652616.1.
- Glycine betaine [periplasm] + H+ [periplasm] -> Glycine betaine [cytosol] + H+ [cytosol]. Glycine betaine transport via proton symport (periplasm), no gene assigned.
- ATP [cytosol] + H2O [cytosol] + Glycerol 2-phosphate [periplasm] -> ADP [cytosol] + Glycerol 2-phosphate [cytosol] + H+ [cytosol] + Phosphate [cytosol]. Sn-Glycerol 2-phosphate transport via ABC system (periplasm), no gene assigned.
- Glycerol [cytosol] <-> Glycerol [periplasm]. Glycerol transport via channel (periplasm), spontaneous (no gene).
- Glycine [periplasm] + Sodium [periplasm] -> Glycine [cytosol] + Sodium [cytosol]. Glycine transport in via sodium symport (periplasm), encoded by WP_029654278.1.
- ATP [cytosol] + Reduced glutathione [cytosol] + H2O [cytosol] -> ADP [cytosol] + H+ [cytosol] + Phosphate [cytosol] + Reduced glutathione [periplasm]. Glutathione export via ABC system (cytoplasm to periplasm), encoded by (WP_029653450.1 and WP_029653451.1) or (WP_029653451.1 and WP_029654094.1).
- H2O [periplasm] <-> H2O [cytosol]. H2O transport via diffusion (periplasm), spontaneous (no gene).
- Hydrogen sulfide [cytosol] -> Hydrogen sulfide [periplasm]. H2s transport (periplasm), spontaneous (no gene).
- 3-hydroxycinnamic acid [periplasm] + H+ [periplasm] <-> 3-hydroxycinnamic acid [cytosol] + H+ [cytosol]. 3-hydroxycinnamic acid transport via proton symport, reversible (periplasm), no gene assigned.
- L-Homoserine [cytosol] + H+ [periplasm] -> H+ [cytosol] + L-Homoserine [periplasm]. L-homoserineserine efflux via proton symport, encoded by WP_029652374.1.
- 3-(3-hydroxy-phenyl)propionate [periplasm] + H+ [periplasm] <-> 3-(3-hydroxy-phenyl)propionate [cytosol] + H+ [cytosol]. 3-(3-hydroxyphenyl)propionate transport via proton symport, reversible (periplasm), no gene assigned.
- H+ [periplasm] + Isocitrate [periplasm] <-> H+ [cytosol] + Isocitrate [cytosol]. ICITt kt, no gene assigned.
- ATP [cytosol] + H2O [cytosol] + L-Isoleucine [periplasm] -> ADP [cytosol] + H+ [cytosol] + L-Isoleucine [cytosol] + Phosphate [cytosol]. L-isoleucine transport via ABC system (periplasm), encoded by WP_029652327.1 and WP_029652328.1 and WP_029652329.1 and WP_029652330.1 and WP_029652331.1.
- H+ [cytosol] + Indole [cytosol] -> H+ [periplasm] + Indole [periplasm]. Indole transport via proton symport, irreversible (periplasm), encoded by WP_029654736.1 or WP_051146699.1 or (WP_029652268.1 and WP_051146699.1) or (WP_029652268.1 and WP_029655271.1 and WP_051146699.1).
- ATP [cytosol] + H2O [cytosol] + KDO(2)-lipid IV(A) [cytosol] -> ADP [cytosol] + H+ [cytosol] + Phosphate [cytosol] + KDO(2)-lipid IV(A) [periplasm]. KDO(2)-lipid IV A transport via ABC system (periplasm), encoded by WP_029654930.1.
- Lactose [cytosol] + H+ [periplasm] -> H+ [cytosol] + Lactose [periplasm]. Lactose transport via proton aniport (periplasm), encoded by WP_029652561.1.
- ATP [cytosol] + H2O [cytosol] + L-Leucine [periplasm] -> ADP [cytosol] + H+ [cytosol] + L-Leucine [cytosol] + Phosphate [cytosol]. L-leucine transport via ABC system (periplasm), encoded by (WP_029652327.1 and WP_029652328.1 and WP_029652329.1 and WP_029652330.1) or (WP_029652327.1 and WP_029652328.1 and WP_029652329.1 and WP_029652330.1 and WP_029652331.1).
- H+ [periplasm] + L-Lactate [periplasm] <-> H+ [cytosol] + L-Lactate [cytosol]. L-lactate reversible transport via proton symport (periplasm), no gene assigned.
- 2 H+ [periplasm] + D-Malate [periplasm] -> 2 H+ [cytosol] + D-Malate [cytosol]. D-Malate transport via proton symport (2 H) (periplasm), no gene assigned.
- Phosphoenolpyruvate [cytosol] + 2(alpha-D-Mannosyl)-D-glycerate [periplasm] -> 2(alpha-D-Mannosyl-6-phosphate)-D-glycerate [cytosol] + Pyruvate [cytosol]. 2-O-alpha-mannosyl-D-glycerate transport via PEP:Pyr PTS (periplasm), encoded by WP_029652848.1 and WP_029652850.1 and WP_029655262.1.
- Melibiose [cytosol] + H+ [periplasm] -> H+ [cytosol] + Melibiose [periplasm]. Melibiose transport in via antiport (periplasm), encoded by WP_029652561.1.
- Methanol [periplasm] <-> Methanol [cytosol]. Methanol reversible transport via diffusion (periplasm), spontaneous (no gene).
- ATP [cytosol] + H2O [cytosol] + L-Methionine [periplasm] -> ADP [cytosol] + H+ [cytosol] + L-Methionine [cytosol] + Phosphate [cytosol]. L-methionine transport via ABC system (periplasm), encoded by (WP_029654180.1 and WP_029654181.1) or (WP_029654180.1 and WP_029654181.1 and WP_029654182.1).
- H+ [periplasm] + Mn2+ [periplasm] -> H+ [cytosol] + Mn2+ [cytosol]. Manganese (Mn+2) transport in via proton symport (periplasm), no gene assigned.
- Nicotinate [periplasm] -> Nicotinate [cytosol]. Nicotinic acid uptake (periplasm), no gene assigned.
- Nickel [cytosol] + H+ [periplasm] + Potassium [periplasm] -> H+ [cytosol] + Potassium [cytosol] + Nickel [periplasm]. Nickel transport out via antiport (periplasm), no gene assigned.
- NMN [periplasm] -> NMN [cytosol]. NMN permease (periplasm), no gene assigned.
- H+ [periplasm] + Nitrate [periplasm] -> H+ [cytosol] + Nitrate [cytosol]. Nitrate transport in via proton symport (periplasm), encoded by WP_051146520.1.
- 2 H+ [periplasm] + Oxaloacetate [periplasm] -> 2 H+ [cytosol] + Oxaloacetate [cytosol]. Oxaloacetate transport via proton symport 2 H  periplasm, no gene assigned.
- ATP [cytosol] + H2O [cytosol] + Ornithine [periplasm] -> ADP [cytosol] + H+ [cytosol] + Ornithine [cytosol] + Phosphate [cytosol]. Ornithine transport via ABC system (periplasm) (EC 3.6.3.21), encoded by WP_029652349.1 and WP_029652350.1 and WP_029652351.1 and WP_029652352.1.
- Formate [cytosol] + Oxalate [periplasm] <-> Oxalate [cytosol] + Formate [periplasm]. Oxalate:Formate antiporter (periplasm), no gene assigned.
- ATP [cytosol] + H2O [cytosol] + 1,2-didodecanoyl-sn-glycerol 3-phosphate [cytosol] -> ADP [cytosol] + H+ [cytosol] + Phosphate [cytosol] + 1,2-didodecanoyl-sn-glycerol 3-phosphate [periplasm]. Phosphatidate transport via ABC system (n-C12:0, periplasm), encoded by WP_029654930.1.
- ATP [cytosol] + H2O [cytosol] + 1,2-ditetradecanoyl-sn-glycerol 3-phosphate [cytosol] -> ADP [cytosol] + H+ [cytosol] + Phosphate [cytosol] + 1,2-ditetradecanoyl-sn-glycerol 3-phosphate [periplasm]. Phosphatidate transport via ABC system (n-C14:0, periplasm), encoded by WP_029654930.1.
- ATP [cytosol] + H2O [cytosol] + 1,2-ditetradec-7-enoyl-sn-glycerol 3-phosphate [cytosol] -> ADP [cytosol] + H+ [cytosol] + Phosphate [cytosol] + 1,2-ditetradec-7-enoyl-sn-glycerol 3-phosphate [periplasm]. Phosphatidate transport via ABC system (n-C14:1, periplasm), encoded by WP_029654930.1.
- ATP [cytosol] + H2O [cytosol] + 1,2-dihexadecanoyl-sn-glycerol 3-phosphate [cytosol] -> ADP [cytosol] + H+ [cytosol] + Phosphate [cytosol] + 1,2-dihexadecanoyl-sn-glycerol 3-phosphate [periplasm]. Phosphatidate transport via ABC system (n-C16:0, periplasm), encoded by WP_029654930.1.
- ATP [cytosol] + H2O [cytosol] + 1,2-dihexadec-9-enoyl-sn-glycerol 3-phosphate [cytosol] -> ADP [cytosol] + H+ [cytosol] + Phosphate [cytosol] + 1,2-dihexadec-9-enoyl-sn-glycerol 3-phosphate [periplasm]. Phosphatidate transport via ABC system (n-C16:1, periplasm), encoded by WP_029654930.1.
- ATP [cytosol] + H2O [cytosol] + 1,2-dioctadecanoyl-sn-glycerol 3-phosphate [cytosol] -> ADP [cytosol] + H+ [cytosol] + Phosphate [cytosol] + 1,2-dioctadecanoyl-sn-glycerol 3-phosphate [periplasm]. Phosphatidate transport via ABC system (n-C18:0, periplasm), encoded by WP_029654930.1.
- ATP [cytosol] + H2O [cytosol] + 1,2-dioctadec-11-enoyl-sn-glycerol 3-phosphate [cytosol] -> ADP [cytosol] + H+ [cytosol] + Phosphate [cytosol] + 1,2-dioctadec-11-enoyl-sn-glycerol 3-phosphate [periplasm]. Phosphatidate transport via ABC system (n-C18:1, periplasm), encoded by WP_029654930.1.
- Sodium [periplasm] + Phenylacetic acid [periplasm] <-> Sodium [cytosol] + Phenylacetic acid [cytosol]. Phenylacetic acid transport via sodium symport MSF, no gene assigned.
- ATP [cytosol] + H2O [cytosol] + Phosphatidylethanolamine (didodecanoyl, n-C12:0) [cytosol] -> ADP [cytosol] + H+ [cytosol] + Phosphate [cytosol] + Phosphatidylethanolamine (didodecanoyl, n-C12:0) [periplasm]. Phosphatidylethanolamine transport via ABC system (n-C12:0, periplasm), encoded by WP_029653822.1 or WP_029654930.1.
- ATP [cytosol] + H2O [cytosol] + Phosphatidylethanolamine (ditetradecanoyl, n-C14:0) [cytosol] -> ADP [cytosol] + H+ [cytosol] + Phosphate [cytosol] + Phosphatidylethanolamine (ditetradecanoyl, n-C14:0) [periplasm]. Phosphatidylethanolamine transport via ABC system (n-C14:0, periplasm), encoded by WP_029654930.1.
- ATP [cytosol] + H2O [cytosol] + Phosphatidylethanolamine (ditetradec-7-enoyl, n-C14:1) [cytosol] -> ADP [cytosol] + H+ [cytosol] + Phosphate [cytosol] + Phosphatidylethanolamine (ditetradec-7-enoyl, n-C14:1) [periplasm]. Phosphatidylethanolamine transport via ABC system (n-C14:1, periplasm), encoded by WP_029654930.1.
- ATP [cytosol] + H2O [cytosol] + Phosphatidylethanolamine (dihexadecanoyl, n-C16:0) [cytosol] -> ADP [cytosol] + H+ [cytosol] + Phosphate [cytosol] + Phosphatidylethanolamine (dihexadecanoyl, n-C16:0) [periplasm]. Phosphatidylethanolamine transport via ABC system (n-C16:0, periplasm), encoded by WP_029653822.1 or WP_029654930.1.
- ATP [cytosol] + H2O [cytosol] + Phosphatidylethanolamine (dihexadec-9enoyl, n-C16:1) [cytosol] -> ADP [cytosol] + H+ [cytosol] + Phosphate [cytosol] + Phosphatidylethanolamine (dihexadec-9enoyl, n-C16:1) [periplasm]. Phosphatidylethanolamine transport via ABC system (n-C16:1, periplasm), encoded by WP_029653822.1 or WP_029654930.1.
- ATP [cytosol] + H2O [cytosol] + Phosphatidylethanolamine (dioctadecanoyl, n-C18:0) [cytosol] -> ADP [cytosol] + H+ [cytosol] + Phosphate [cytosol] + Phosphatidylethanolamine (dioctadecanoyl, n-C18:0) [periplasm]. Phosphatidylethanolamine transport via ABC system (n-C18:0, periplasm), encoded by WP_029653822.1 or WP_029654930.1.
- ATP [cytosol] + H2O [cytosol] + Phosphatidylethanolamine (dioctadec-11-enoyl, n-C18:1) [cytosol] -> ADP [cytosol] + H+ [cytosol] + Phosphate [cytosol] + Phosphatidylethanolamine (dioctadec-11-enoyl, n-C18:1) [periplasm]. Phosphatidylethanolamine transport via ABC system (n-C18:1, periplasm), encoded by WP_029653822.1 or WP_029654930.1.
- ATP [cytosol] + H2O [cytosol] + Phosphatidylglycerol (didodecanoyl, n-C12:0) [cytosol] -> ADP [cytosol] + H+ [cytosol] + Phosphate [cytosol] + Phosphatidylglycerol (didodecanoyl, n-C12:0) [periplasm]. Phosphatidylglycerol transport via ABC system (n-C12:0, periplasm), encoded by WP_029654930.1.
- ATP [cytosol] + H2O [cytosol] + Phosphatidylglycerol (ditetradecanoyl, n-C14:0) [cytosol] -> ADP [cytosol] + H+ [cytosol] + Phosphate [cytosol] + Phosphatidylglycerol (ditetradecanoyl, n-C14:0) [periplasm]. Phosphatidylglycerol transport via ABC system (n-C14:0, periplasm), encoded by WP_029654930.1.
- ATP [cytosol] + H2O [cytosol] + Phosphatidylglycerol (ditetradec-7-enoyl, n-C14:1) [cytosol] -> ADP [cytosol] + H+ [cytosol] + Phosphate [cytosol] + Phosphatidylglycerol (ditetradec-7-enoyl, n-C14:1) [periplasm]. Phosphatidylglycerol transport via ABC system (n-C14:1, periplasm), encoded by WP_029654930.1.
- ATP [cytosol] + H2O [cytosol] + Phosphatidylglycerol (dihexadecanoyl, n-C16:0) [cytosol] -> ADP [cytosol] + H+ [cytosol] + Phosphate [cytosol] + Phosphatidylglycerol (dihexadecanoyl, n-C16:0) [periplasm]. Phosphatidylglycerol transport via ABC system (n-C16:0, periplasm), encoded by WP_029654930.1.
- ATP [cytosol] + H2O [cytosol] + Phosphatidylglycerol (dihexadec-9-enoyl, n-C16:1) [cytosol] -> ADP [cytosol] + H+ [cytosol] + Phosphate [cytosol] + Phosphatidylglycerol (dihexadec-9-enoyl, n-C16:1) [periplasm]. Phosphatidylglycerol transport via ABC system (n-C16:1, periplasm), encoded by WP_029654930.1.
- ATP [cytosol] + H2O [cytosol] + Phosphatidylglycerol (dioctadecanoyl, n-C18:0) [cytosol] -> ADP [cytosol] + H+ [cytosol] + Phosphate [cytosol] + Phosphatidylglycerol (dioctadecanoyl, n-C18:0) [periplasm]. Phosphatidylglycerol transport via ABC system (n-C18:0, periplasm), encoded by WP_029654930.1.
- ATP [cytosol] + H2O [cytosol] + Phosphatidylglycerol (dioctadec-11-enoyl, n-C18:1) [cytosol] -> ADP [cytosol] + H+ [cytosol] + Phosphate [cytosol] + Phosphatidylglycerol (dioctadec-11-enoyl, n-C18:1) [periplasm]. Phosphatidylglycerol transport via ABC system (n-C18:1, periplasm), encoded by WP_029654930.1.
- ATP [cytosol] + H2O [cytosol] + Phosphatidylglycerophosphate (didodecanoyl, n-C12:0) [cytosol] -> ADP [cytosol] + H+ [cytosol] + Phosphate [cytosol] + Phosphatidylglycerophosphate (didodecanoyl, n-C12:0) [periplasm]. Phosphatidylglycerophosphate transport via ABC system (n-C12:0, periplasm), encoded by WP_029653822.1 or WP_029654930.1.
- ATP [cytosol] + H2O [cytosol] + Phosphatidylglycerophosphate (ditetradecanoyl, n-C14:0) [cytosol] -> ADP [cytosol] + H+ [cytosol] + Phosphate [cytosol] + Phosphatidylglycerophosphate (ditetradecanoyl, n-C14:0) [periplasm]. Phosphatidylglycerophosphate transport via ABC system (n-C14:0, periplasm), encoded by WP_029654930.1.
- ATP [cytosol] + H2O [cytosol] + Phosphatidylglycerophosphate (ditetradec-7-enoyl, n-C14:1) [cytosol] -> ADP [cytosol] + H+ [cytosol] + Phosphate [cytosol] + Phosphatidylglycerophosphate (ditetradec-7-enoyl, n-C14:1) [periplasm]. Phosphatidylglycerophosphate transport via ABC system (n-C14:1, periplasm), encoded by WP_029654930.1.
- ATP [cytosol] + H2O [cytosol] + Phosphatidylglycerophosphate (dihexadecanoyl, n-C16:0) [cytosol] -> ADP [cytosol] + H+ [cytosol] + Phosphate [cytosol] + Phosphatidylglycerophosphate (dihexadecanoyl, n-C16:0) [periplasm]. Phosphatidylglycerophosphate transport via ABC system (n-C16:0, periplasm), encoded by WP_029653822.1 or WP_029654930.1.
- ATP [cytosol] + H2O [cytosol] + Phosphatidylglycerophosphate (dihexadec-9-enoyl, n-C16:1) [cytosol] -> ADP [cytosol] + H+ [cytosol] + Phosphate [cytosol] + Phosphatidylglycerophosphate (dihexadec-9-enoyl, n-C16:1) [periplasm]. Phosphatidylglycerophosphate transport via ABC system (n-C16:1, periplasm), encoded by WP_029653822.1 or WP_029654930.1.
- ATP [cytosol] + H2O [cytosol] + Phosphatidylglycerophosphate (dioctadecanoyl, n-C18:0) [cytosol] -> ADP [cytosol] + H+ [cytosol] + Phosphate [cytosol] + Phosphatidylglycerophosphate (dioctadecanoyl, n-C18:0) [periplasm]. Phosphatidylglycerophosphate transport via ABC system (n-C18:0, periplasm), encoded by WP_029653822.1 or WP_029654930.1.
- ATP [cytosol] + H2O [cytosol] + Phosphatidylglycerophosphate (dioctadec-11-enoyl, n-C18:1) [cytosol] -> ADP [cytosol] + H+ [cytosol] + Phosphate [cytosol] + Phosphatidylglycerophosphate (dioctadec-11-enoyl, n-C18:1) [periplasm]. Phosphatidylglycerophosphate transport via ABC system (n-C18:1, periplasm), encoded by WP_029653822.1 or WP_029654930.1.
- H+ [periplasm] + L-Phenylalanine [periplasm] <-> H+ [cytosol] + L-Phenylalanine [cytosol]. L-phenylalanine reversible transport via proton symport (periplasm), encoded by WP_084694160.1.
- 3 Sodium [periplasm] + Phosphate [periplasm] -> 3 Sodium [cytosol] + Phosphate [cytosol]. Phosphate transport in via three Na+ symporter (periplasm), encoded by WP_029654563.1.
- Sodium [periplasm] + (R)-Pantothenate [periplasm] -> Sodium [cytosol] + (R)-Pantothenate [cytosol]. Pantothenate sodium symporter (periplasm), encoded by WP_051146527.1.
- H+ [periplasm] + Propionate (n-C3:0) [periplasm] -> H+ [cytosol] + Propionate (n-C3:0) [cytosol]. H+/Propionate symporter (periplasm), encoded by WP_029655434.1.
- Sodium [periplasm] + Propionate (n-C3:0) [periplasm] -> Sodium [cytosol] + Propionate (n-C3:0) [cytosol]. Na+/Propionate symporter (periplasm), encoded by WP_029655434.1.
- H+ [periplasm] + 1-Propanol [periplasm] -> H+ [cytosol] + 1-Propanol [cytosol]. Propanol transport in via proton symport (periplasm), no gene assigned.
- H+ [periplasm] + Phenylpropanoate [periplasm] <-> H+ [cytosol] + Phenylpropanoate [cytosol]. 3-phenylpropionate transport via proton symport, reversible (periplasm), encoded by WP_029653369.1.
- ATP [cytosol] + H2O [cytosol] + L-Prolinylglycine [periplasm] -> ADP [cytosol] + H+ [cytosol] + Phosphate [cytosol] + L-Prolinylglycine [cytosol]. L-Prolinylglycine (Pro-Gly) transport via ABC system (periplasm), encoded by WP_029654359.1 and WP_029654360.1 and WP_029654361.1 and WP_029654362.1 and WP_029654363.1.
- Sodium [periplasm] + L-Proline [periplasm] -> Sodium [cytosol] + L-Proline [cytosol]. Na+/Proline-L symporter (periplasm), encoded by WP_029653915.1.
- ATP [cytosol] + H2O [cytosol] + Putrescine [periplasm] -> ADP [cytosol] + H+ [cytosol] + Phosphate [cytosol] + Putrescine [cytosol]. Putrescine transport via ABC system (periplasm) (EC 3.6.3.31), encoded by WP_029654274.1 or (WP_029654264.1 and WP_029654266.1 and WP_029654267.1 and WP_036193458.1) or (WP_029654273.1 and WP_029654275.1 and WP_029654276.1 and WP_029655514.1) or (WP_029654273.1 and WP_029654276.1 and WP_029655513.1 and WP_029655514.1).
- Pyridoxamine [periplasm] -> Pyridoxamine [cytosol]. Pyridoxamine import, no gene assigned.
- Pyridoxine [periplasm] -> Pyridoxine [cytosol]. Pyridoxine import, no gene assigned.
- Sodium [periplasm] + Pyruvate [periplasm] -> Sodium [cytosol] + Pyruvate [cytosol]. Pyruvate transport via sodium symport, encoded by WP_029655434.1.
- Succinate [cytosol] + L-tartrate [periplasm] <-> L-tartrate [cytosol] + Succinate [periplasm]. Tartrate/succinate antiporter (periplasm), no gene assigned.
- ATP [cytosol] + H2O [cytosol] + Thiamin [periplasm] -> ADP [cytosol] + H+ [cytosol] + Phosphate [cytosol] + Thiamin [cytosol]. Thiamine transport via ABC system (periplasm), encoded by WP_029653584.1 and WP_029653585.1 and WP_029653586.1.
- H+ [periplasm] + L-Tryptophan [periplasm] <-> H+ [cytosol] + L-Tryptophan [cytosol]. L-tryptophan reversible transport via proton symport (periplasm), encoded by WP_084694160.1.
- H+ [periplasm] + L-Tyrosine [periplasm] <-> H+ [cytosol] + L-Tyrosine [cytosol]. L-tyrosine reversible transport via proton symport (periplasm), encoded by WP_084694160.1.
- ATP [cytosol] + H2O [cytosol] + L-Valine [periplasm] -> ADP [cytosol] + H+ [cytosol] + Phosphate [cytosol] + L-Valine [cytosol]. L-valine transport via ABC system (periplasm), encoded by WP_029652327.1 and WP_029652328.1 and WP_029652329.1 and WP_029652330.1 and WP_029652331.1.
- H+ [periplasm] + Xanthosine [periplasm] <-> H+ [cytosol] + Xanthosine [cytosol]. Xanthosine transport via proton symport (periplasm), no gene assigned.
- H+ [periplasm] + D-Xylose [periplasm] -> H+ [cytosol] + D-Xylose [cytosol]. D-xylose transport in via proton symport (periplasm), no gene assigned.
- ATP [cytosol] + H2O [cytosol] + L-Arginine [periplasm] -> ADP [cytosol] + L-Arginine [cytosol] + H+ [cytosol] + Phosphate [cytosol]. L-arginine transport via ABC system (periplasm) (EC 3.6.3.21), encoded by WP_029652349.1 and WP_029652350.1 and WP_029652351.1 and WP_029652352.1.
- L-Arginine [cytosol] + H+ [periplasm] -> H+ [cytosol] + L-Arginine [periplasm]. L-arginine transport out via proton antiport (cytoplasm to periplasm), encoded by WP_029653559.1.
- H+ [periplasm] + Arsenate [periplasm] <-> Arsenate [cytosol] + H+ [cytosol]. Arsenate reversible transport via symport (periplasm), no gene assigned.
- Arsenate [cytosol] + Sodium [periplasm] -> Sodium [cytosol] + Arsenate [periplasm]. Arsenate transporter via sodium antiport (periplasm), encoded by WP_029654583.1.
- H+ [periplasm] + D Arabinose [periplasm] -> H+ [cytosol] + D Arabinose [cytosol]. D-arabinose transport via proton symport (periplasm), encoded by WP_029655374.1.
- H+ [periplasm] + D Arabinose [cytosol] -> H+ [cytosol] + D Arabinose [periplasm]. D-arabinose transport via proton antiport (periplasm), encoded by WP_029652561.1.
- ATP [cytosol] + H2O [cytosol] + L-Lysine [periplasm] -> ADP [cytosol] + H+ [cytosol] + L-Lysine [cytosol] + Phosphate [cytosol]. L-lysine transport via ABC system (periplasm) (EC 3.6.3.21), encoded by WP_029652349.1 and WP_029652350.1 and WP_029652351.1 and WP_029652352.1.
- L-Lysine [cytosol] + H+ [periplasm] -> H+ [cytosol] + L-Lysine [periplasm]. L-lysine transport out via proton antiport (cytoplasm to periplasm), encoded by WP_029653559.1.
- ATP [cytosol] + H2O [cytosol] + Spermidine [periplasm] -> ADP [cytosol] + H+ [cytosol] + Phosphate [cytosol] + Spermidine [cytosol]. Spermidine transport via ABC system (periplasm) (EC 3.6.3.31), encoded by WP_029654264.1 and WP_029654266.1 and WP_029654267.1 and WP_036193458.1.
- Spermidine [cytosol] + H+ [periplasm] -> H+ [cytosol] + Spermidine [periplasm]. Spermidine transport out via proton antiport (periplasm), encoded by WP_029653723.1.
- ATP [cytosol] + H2O [cytosol] + L-Threonine [periplasm] -> ADP [cytosol] + H+ [cytosol] + Phosphate [cytosol] + L-Threonine [cytosol]. L-threonine transport via ABC system (periplasm), encoded by WP_029652327.1 and WP_029652328.1 and WP_029652329.1 and WP_029652330.1 and WP_029652331.1.
- L-Threonine [cytosol] + H+ [periplasm] -> H+ [cytosol] + L-Threonine [periplasm]. L-threonine efflux transport via proton antiport (periplasm), encoded by WP_029654712.1.